Organism: Panicum virgatum
Source: PlantRegMap (part 9 of 13)

Genes with the motif in their promoter, continued:
Pavir.6NG302000, Pavir.6NG302200, Pavir.6NG302300, Pavir.6NG302700, Pavir.6NG303000, Pavir.6NG304400, Pavir.6NG306000, Pavir.6NG306200, Pavir.6NG306600, Pavir.6NG307100, Pavir.6NG307500, Pavir.6NG307600, Pavir.6NG307700, Pavir.6NG308000, Pavir.6NG308100, Pavir.6NG308200, Pavir.6NG308600, Pavir.6NG308800, Pavir.6NG309900, Pavir.6NG310300, Pavir.6NG310700, Pavir.6NG311000, Pavir.6NG311400, Pavir.6NG311700, Pavir.6NG312100,
Pavir.6NG312200, Pavir.6NG314100, Pavir.6NG314200, Pavir.6NG314700, Pavir.6NG315100, Pavir.6NG315400, Pavir.6NG316000, Pavir.6NG316100, Pavir.6NG316300, Pavir.6NG316500, Pavir.6NG316800, Pavir.6NG316900, Pavir.6NG317000, Pavir.6NG317400, Pavir.6NG317500, Pavir.6NG317600, Pavir.6NG318000, Pavir.6NG318100, Pavir.6NG318400, Pavir.6NG318800, Pavir.6NG319100, Pavir.6NG319400, Pavir.6NG319500, Pavir.6NG319600, Pavir.6NG320100,
Pavir.6NG320200, Pavir.6NG320300, Pavir.6NG320700, Pavir.6NG321100, Pavir.6NG321700, Pavir.6NG321800, Pavir.6NG321900, Pavir.6NG322200, Pavir.6NG322600, Pavir.6NG322800, Pavir.6NG323000, Pavir.6NG323200, Pavir.6NG323300, Pavir.6NG323400, Pavir.6NG323900, Pavir.6NG324300, Pavir.6NG324500, Pavir.6NG324700, Pavir.6NG324800, Pavir.6NG325900, Pavir.6NG326400, Pavir.6NG327100, Pavir.6NG327200, Pavir.6NG327500, Pavir.6NG328300,
Pavir.6NG328600, Pavir.6NG328700, Pavir.6NG329000, Pavir.6NG329200, Pavir.6NG329300, Pavir.6NG329400, Pavir.6NG329500, Pavir.6NG329700, Pavir.6NG329900, Pavir.6NG330800, Pavir.6NG331000, Pavir.6NG331300, Pavir.6NG331600, Pavir.6NG331700, Pavir.6NG332100, Pavir.6NG332200, Pavir.6NG333600, Pavir.6NG334100, Pavir.6NG334200, Pavir.6NG335000, Pavir.6NG335200, Pavir.6NG335500, Pavir.6NG335900, Pavir.6NG336000, Pavir.6NG336300,
Pavir.6NG337900, Pavir.6NG338400, Pavir.6NG339200, Pavir.6NG339800, Pavir.6NG339900, Pavir.6NG340000, Pavir.6NG340200, Pavir.6NG340600, Pavir.6NG341200, Pavir.6NG341600, Pavir.6NG341700, Pavir.6NG342000, Pavir.6NG342100, Pavir.6NG342300, Pavir.6NG342400, Pavir.6NG344200, Pavir.6NG344300, Pavir.6NG344500, Pavir.6NG345300, Pavir.6NG345400, Pavir.6NG345900, Pavir.6NG346200, Pavir.6NG346300, Pavir.6NG347200, Pavir.6NG348900,
Pavir.6NG349200, Pavir.6NG349400, Pavir.6NG349600, Pavir.6NG349900, Pavir.6NG350000, Pavir.6NG350700, Pavir.6NG350800, Pavir.6NG351500, Pavir.6NG352000, Pavir.6NG352100, Pavir.6NG352200, Pavir.6NG352600, Pavir.6NG352700, Pavir.6NG352800, Pavir.6NG352900, Pavir.6NG353000, Pavir.6NG353100, Pavir.6NG353400, Pavir.6NG353600, Pavir.6NG353700, Pavir.6NG354100, Pavir.6NG354200, Pavir.6NG355200, Pavir.6NG355400, Pavir.6NG355500,
Pavir.6NG355900, Pavir.6NG356000, Pavir.6NG356100, Pavir.6NG356200, Pavir.6NG359400, Pavir.6NG359500, Pavir.6NG360000, Pavir.6NG360300, Pavir.6NG360600, Pavir.6NG362000, Pavir.6NG362600, Pavir.6NG362900, Pavir.6NG363700, Pavir.6NG364200, Pavir.6NG365000, Pavir.6NG365200, Pavir.6NG365300, Pavir.6NG367100, Pavir.6NG367200, Pavir.6NG367400, Pavir.6NG367700, Pavir.6NG368100, Pavir.6NG369300, Pavir.6NG371200, Pavir.6NG372000,
Pavir.6NG372100, Pavir.7KG000300, Pavir.7KG000400, Pavir.7KG001300, Pavir.7KG003400, Pavir.7KG004300, Pavir.7KG004400, Pavir.7KG005400, Pavir.7KG005900, Pavir.7KG006000, Pavir.7KG006200, Pavir.7KG006500, Pavir.7KG006800, Pavir.7KG007000, Pavir.7KG007100, Pavir.7KG007200, Pavir.7KG007500, Pavir.7KG007600, Pavir.7KG007900, Pavir.7KG008100, Pavir.7KG008200, Pavir.7KG008600, Pavir.7KG008700, Pavir.7KG008900, Pavir.7KG009300,
Pavir.7KG009600, Pavir.7KG010300, Pavir.7KG010500, Pavir.7KG011000, Pavir.7KG011700, Pavir.7KG012200, Pavir.7KG012300, Pavir.7KG012600, Pavir.7KG012700, Pavir.7KG013100, Pavir.7KG013300, Pavir.7KG013400, Pavir.7KG015700, Pavir.7KG017200, Pavir.7KG017700, Pavir.7KG019000, Pavir.7KG020600, Pavir.7KG021700, Pavir.7KG022100, Pavir.7KG024500, Pavir.7KG025400, Pavir.7KG026000, Pavir.7KG026500, Pavir.7KG026600, Pavir.7KG027200,
Pavir.7KG027400, Pavir.7KG028100, Pavir.7KG028200, Pavir.7KG028500, Pavir.7KG029600, Pavir.7KG029700, Pavir.7KG032900, Pavir.7KG033100, Pavir.7KG033900, Pavir.7KG034600, Pavir.7KG035100, Pavir.7KG035500, Pavir.7KG036100, Pavir.7KG036200, Pavir.7KG036700, Pavir.7KG037600, Pavir.7KG038300, Pavir.7KG038600, Pavir.7KG039800, Pavir.7KG040000, Pavir.7KG040700, Pavir.7KG042000, Pavir.7KG042200, Pavir.7KG044200, Pavir.7KG044300,
Pavir.7KG044500, Pavir.7KG044600, Pavir.7KG045000, Pavir.7KG045100, Pavir.7KG045200, Pavir.7KG045400, Pavir.7KG046300, Pavir.7KG047600, Pavir.7KG047800, Pavir.7KG047900, Pavir.7KG048700, Pavir.7KG048800, Pavir.7KG049000, Pavir.7KG049900, Pavir.7KG050400, Pavir.7KG052400, Pavir.7KG053500, Pavir.7KG054300, Pavir.7KG055100, Pavir.7KG055400, Pavir.7KG056800, Pavir.7KG057700, Pavir.7KG059000, Pavir.7KG059700, Pavir.7KG059800,
Pavir.7KG060100, Pavir.7KG060300, Pavir.7KG060800, Pavir.7KG061000, Pavir.7KG061600, Pavir.7KG062600, Pavir.7KG062700, Pavir.7KG063900, Pavir.7KG064400, Pavir.7KG065000, Pavir.7KG065800, Pavir.7KG066200, Pavir.7KG067400, Pavir.7KG067600, Pavir.7KG067800, Pavir.7KG067900, Pavir.7KG068600, Pavir.7KG069100, Pavir.7KG069700, Pavir.7KG069800, Pavir.7KG070100, Pavir.7KG070200, Pavir.7KG070300, Pavir.7KG072400, Pavir.7KG072800,
Pavir.7KG072900, Pavir.7KG073500, Pavir.7KG073700, Pavir.7KG074600, Pavir.7KG074800, Pavir.7KG075300, Pavir.7KG075700, Pavir.7KG076200, Pavir.7KG076600, Pavir.7KG077700, Pavir.7KG078800, Pavir.7KG079100, Pavir.7KG080700, Pavir.7KG081100, Pavir.7KG081900, Pavir.7KG082100, Pavir.7KG082300, Pavir.7KG082400, Pavir.7KG082700, Pavir.7KG083700, Pavir.7KG083800, Pavir.7KG083900, Pavir.7KG084700, Pavir.7KG084800, Pavir.7KG085300,
Pavir.7KG085600, Pavir.7KG086100, Pavir.7KG086500, Pavir.7KG087300, Pavir.7KG087400, Pavir.7KG087500, Pavir.7KG087600, Pavir.7KG088600, Pavir.7KG089100, Pavir.7KG089200, Pavir.7KG093400, Pavir.7KG093700, Pavir.7KG094300, Pavir.7KG094900, Pavir.7KG095300, Pavir.7KG097000, Pavir.7KG098000, Pavir.7KG098900, Pavir.7KG099800, Pavir.7KG100000, Pavir.7KG100100, Pavir.7KG101300, Pavir.7KG103000, Pavir.7KG103400, Pavir.7KG103900,
Pavir.7KG104000, Pavir.7KG104800, Pavir.7KG106100, Pavir.7KG106700, Pavir.7KG108400, Pavir.7KG109400, Pavir.7KG109700, Pavir.7KG109800, Pavir.7KG110000, Pavir.7KG110300, Pavir.7KG110400, Pavir.7KG110500, Pavir.7KG110700, Pavir.7KG111300, Pavir.7KG112200, Pavir.7KG113900, Pavir.7KG114200, Pavir.7KG114500, Pavir.7KG114600, Pavir.7KG115100, Pavir.7KG115300, Pavir.7KG116300, Pavir.7KG116600, Pavir.7KG116800, Pavir.7KG117400,
Pavir.7KG118300, Pavir.7KG118800, Pavir.7KG119300, Pavir.7KG119500, Pavir.7KG120400, Pavir.7KG120500, Pavir.7KG120600, Pavir.7KG120700, Pavir.7KG120800, Pavir.7KG121400, Pavir.7KG121500, Pavir.7KG121600, Pavir.7KG122200, Pavir.7KG122400, Pavir.7KG122500, Pavir.7KG122700, Pavir.7KG122800, Pavir.7KG122900, Pavir.7KG123000, Pavir.7KG123100, Pavir.7KG123900, Pavir.7KG124000, Pavir.7KG124100, Pavir.7KG124300, Pavir.7KG124800,
Pavir.7KG125000, Pavir.7KG127000, Pavir.7KG127400, Pavir.7KG127800, Pavir.7KG128600, Pavir.7KG128800, Pavir.7KG129400, Pavir.7KG129500, Pavir.7KG129800, Pavir.7KG130800, Pavir.7KG130900, Pavir.7KG131000, Pavir.7KG131100, Pavir.7KG131600, Pavir.7KG132600, Pavir.7KG133200, Pavir.7KG133800, Pavir.7KG134000, Pavir.7KG134300, Pavir.7KG134500, Pavir.7KG134600, Pavir.7KG134900, Pavir.7KG135600, Pavir.7KG135900, Pavir.7KG137100,
Pavir.7KG137800, Pavir.7KG138300, Pavir.7KG138600, Pavir.7KG139400, Pavir.7KG139500, Pavir.7KG140500, Pavir.7KG141800, Pavir.7KG143000, Pavir.7KG143700, Pavir.7KG143800, Pavir.7KG143900, Pavir.7KG145500, Pavir.7KG146000, Pavir.7KG146100, Pavir.7KG146200, Pavir.7KG146300, Pavir.7KG146700, Pavir.7KG146800, Pavir.7KG147100, Pavir.7KG149300, Pavir.7KG149700, Pavir.7KG149800, Pavir.7KG149900, Pavir.7KG150500, Pavir.7KG150700,
Pavir.7KG150900, Pavir.7KG151000, Pavir.7KG151200, Pavir.7KG151300, Pavir.7KG151600, Pavir.7KG152600, Pavir.7KG152800, Pavir.7KG153400, Pavir.7KG154300, Pavir.7KG154500, Pavir.7KG154800, Pavir.7KG155000, Pavir.7KG156600, Pavir.7KG157100, Pavir.7KG157200, Pavir.7KG157400, Pavir.7KG157500, Pavir.7KG157700, Pavir.7KG157800, Pavir.7KG158300, Pavir.7KG158400, Pavir.7KG158500, Pavir.7KG159300, Pavir.7KG159400, Pavir.7KG159500,
Pavir.7KG161100, Pavir.7KG162300, Pavir.7KG162400, Pavir.7KG162500, Pavir.7KG162700, Pavir.7KG162800, Pavir.7KG163100, Pavir.7KG163300, Pavir.7KG164500, Pavir.7KG164800, Pavir.7KG164900, Pavir.7KG165500, Pavir.7KG165700, Pavir.7KG165800, Pavir.7KG166800, Pavir.7KG167200, Pavir.7KG167500, Pavir.7KG168300, Pavir.7KG170600, Pavir.7KG171800, Pavir.7KG171900, Pavir.7KG172200, Pavir.7KG172500, Pavir.7KG173300, Pavir.7KG173500,
Pavir.7KG173900, Pavir.7KG174500, Pavir.7KG174600, Pavir.7KG174800, Pavir.7KG175400, Pavir.7KG175900, Pavir.7KG176200, Pavir.7KG176400, Pavir.7KG176600, Pavir.7KG177500, Pavir.7KG177600, Pavir.7KG178300, Pavir.7KG178600, Pavir.7KG178900, Pavir.7KG179300, Pavir.7KG179500, Pavir.7KG179800, Pavir.7KG180200, Pavir.7KG180400, Pavir.7KG181000, Pavir.7KG181100, Pavir.7KG181400, Pavir.7KG182000, Pavir.7KG182600, Pavir.7KG182900,
Pavir.7KG185100, Pavir.7KG185200, Pavir.7KG185500, Pavir.7KG185900, Pavir.7KG186100, Pavir.7KG186200, Pavir.7KG187200, Pavir.7KG187900, Pavir.7KG188000, Pavir.7KG188400, Pavir.7KG188500, Pavir.7KG188900, Pavir.7KG189300, Pavir.7KG190000, Pavir.7KG190200, Pavir.7KG190700, Pavir.7KG190900, Pavir.7KG191600, Pavir.7KG192200, Pavir.7KG193700, Pavir.7KG193900, Pavir.7KG194100, Pavir.7KG195100, Pavir.7KG195200, Pavir.7KG195500,
Pavir.7KG196100, Pavir.7KG196200, Pavir.7KG197100, Pavir.7KG197500, Pavir.7KG197600, Pavir.7KG200700, Pavir.7KG200900, Pavir.7KG201000, Pavir.7KG201200, Pavir.7KG201300, Pavir.7KG201400, Pavir.7KG201900, Pavir.7KG202400, Pavir.7KG203000, Pavir.7KG203300, Pavir.7KG203800, Pavir.7KG204400, Pavir.7KG204800, Pavir.7KG204900, Pavir.7KG205400, Pavir.7KG205700, Pavir.7KG206500, Pavir.7KG206700, Pavir.7KG207300, Pavir.7KG207500,
Pavir.7KG208100, Pavir.7KG208800, Pavir.7KG209000, Pavir.7KG209500, Pavir.7KG209800, Pavir.7KG209900, Pavir.7KG210700, Pavir.7KG211000, Pavir.7KG211400, Pavir.7KG211900, Pavir.7KG212100, Pavir.7KG212600, Pavir.7KG212700, Pavir.7KG213700, Pavir.7KG214500, Pavir.7KG214900, Pavir.7KG216000, Pavir.7KG217300, Pavir.7KG217500, Pavir.7KG217800, Pavir.7KG218100, Pavir.7KG218200, Pavir.7KG219400, Pavir.7KG219700, Pavir.7KG219800,
Pavir.7KG220000, Pavir.7KG220900, Pavir.7KG221500, Pavir.7KG222000, Pavir.7KG222300, Pavir.7KG223000, Pavir.7KG224800, Pavir.7KG225000, Pavir.7KG225200, Pavir.7KG225400, Pavir.7KG226600, Pavir.7KG227800, Pavir.7KG228300, Pavir.7KG228600, Pavir.7KG229100, Pavir.7KG229300, Pavir.7KG229500, Pavir.7KG229700, Pavir.7KG230000, Pavir.7KG231500, Pavir.7KG231600, Pavir.7KG234200, Pavir.7KG234500, Pavir.7KG234600, Pavir.7KG234700,
Pavir.7KG235800, Pavir.7KG236000, Pavir.7KG236500, Pavir.7KG236700, Pavir.7KG237100, Pavir.7KG237900, Pavir.7KG239900, Pavir.7KG240600, Pavir.7KG240700, Pavir.7KG241000, Pavir.7KG241100, Pavir.7KG241400, Pavir.7KG241700, Pavir.7KG241900, Pavir.7KG242200, Pavir.7KG242300, Pavir.7KG242600, Pavir.7KG242800, Pavir.7KG243100, Pavir.7KG243200, Pavir.7KG244100, Pavir.7KG244400, Pavir.7KG244800, Pavir.7KG245400, Pavir.7KG245500,
Pavir.7KG245600, Pavir.7KG245700, Pavir.7KG246200, Pavir.7KG246400, Pavir.7KG247300, Pavir.7KG248200, Pavir.7KG248300, Pavir.7KG248700, Pavir.7KG249500, Pavir.7KG251100, Pavir.7KG252000, Pavir.7KG252200, Pavir.7KG253100, Pavir.7KG253500, Pavir.7KG254700, Pavir.7KG254800, Pavir.7KG255800, Pavir.7KG255900, Pavir.7KG256400, Pavir.7KG256500, Pavir.7KG256600, Pavir.7KG257100, Pavir.7KG257700, Pavir.7KG258000, Pavir.7KG258400,
Pavir.7KG259100, Pavir.7KG259200, Pavir.7KG259300, Pavir.7KG259900, Pavir.7KG260300, Pavir.7KG260700, Pavir.7KG261300, Pavir.7KG262700, Pavir.7KG264900, Pavir.7KG265800, Pavir.7KG266500, Pavir.7KG266700, Pavir.7KG268500, Pavir.7KG269500, Pavir.7KG269800, Pavir.7KG270100, Pavir.7KG271000, Pavir.7KG271300, Pavir.7KG271400, Pavir.7KG271500, Pavir.7KG272200, Pavir.7KG272300, Pavir.7KG273000, Pavir.7KG274200, Pavir.7KG274400,
Pavir.7KG274700, Pavir.7KG274900, Pavir.7KG275100, Pavir.7KG275400, Pavir.7KG277300, Pavir.7KG277600, Pavir.7KG277800, Pavir.7KG279200, Pavir.7KG279300, Pavir.7KG279700, Pavir.7KG279800, Pavir.7KG280100, Pavir.7KG280400, Pavir.7KG280600, Pavir.7KG281100, Pavir.7KG281500, Pavir.7KG281700, Pavir.7KG281900, Pavir.7KG282500, Pavir.7KG283800, Pavir.7KG284000, Pavir.7KG284100, Pavir.7KG284400, Pavir.7KG284800, Pavir.7KG285100,
Pavir.7KG285200, Pavir.7KG285400, Pavir.7KG286200, Pavir.7KG286500, Pavir.7KG286700, Pavir.7KG286800, Pavir.7KG288100, Pavir.7KG288200, Pavir.7KG288800, Pavir.7KG289200, Pavir.7KG289300, Pavir.7KG289600, Pavir.7KG290300, Pavir.7KG290800, Pavir.7KG290900, Pavir.7KG291200, Pavir.7KG292400, Pavir.7KG294000, Pavir.7KG294200, Pavir.7KG294400, Pavir.7KG294600, Pavir.7KG295900, Pavir.7KG296400, Pavir.7KG296600, Pavir.7KG296700,
Pavir.7KG297900, Pavir.7KG298500, Pavir.7KG299100, Pavir.7KG299900, Pavir.7KG300300, Pavir.7KG300400, Pavir.7KG301000, Pavir.7KG301600, Pavir.7KG301700, Pavir.7KG302300, Pavir.7KG302900, Pavir.7KG303200, Pavir.7KG303400, Pavir.7KG303600, Pavir.7KG304500, Pavir.7KG304700, Pavir.7KG305300, Pavir.7KG305600, Pavir.7KG305700, Pavir.7KG306000, Pavir.7KG306300, Pavir.7KG306400, Pavir.7KG307200, Pavir.7KG307300, Pavir.7KG308300,
Pavir.7KG308800, Pavir.7KG309100, Pavir.7KG309300, Pavir.7KG309800, Pavir.7KG310900, Pavir.7KG311000, Pavir.7KG311200, Pavir.7KG311600, Pavir.7KG313100, Pavir.7KG313400, Pavir.7KG313500, Pavir.7KG313600, Pavir.7KG313800, Pavir.7KG314200, Pavir.7KG314500, Pavir.7KG314600, Pavir.7KG315400, Pavir.7KG316000, Pavir.7KG316300, Pavir.7KG316700, Pavir.7KG317100, Pavir.7KG317300, Pavir.7KG317400, Pavir.7KG318900, Pavir.7KG319900,
Pavir.7KG320200, Pavir.7KG321200, Pavir.7KG321300, Pavir.7KG322100, Pavir.7KG323200, Pavir.7KG323700, Pavir.7KG323900, Pavir.7KG324100, Pavir.7KG325200, Pavir.7KG325800, Pavir.7KG326200, Pavir.7KG326500, Pavir.7KG326600, Pavir.7KG326900, Pavir.7KG327600, Pavir.7KG327700, Pavir.7KG327800, Pavir.7KG327900, Pavir.7KG328300, Pavir.7KG328400, Pavir.7KG328500, Pavir.7KG329300, Pavir.7KG329400, Pavir.7KG329500, Pavir.7KG330300,
Pavir.7KG332000, Pavir.7KG332700, Pavir.7KG333000, Pavir.7KG333500, Pavir.7KG334000, Pavir.7KG336100, Pavir.7KG337000, Pavir.7KG337100, Pavir.7KG337800, Pavir.7KG338700, Pavir.7KG339300, Pavir.7KG340900, Pavir.7KG341500, Pavir.7KG341600, Pavir.7KG342200, Pavir.7KG342400, Pavir.7KG343000, Pavir.7KG343600, Pavir.7KG343900, Pavir.7KG344500, Pavir.7KG344600, Pavir.7KG345600, Pavir.7KG347300, Pavir.7KG347400, Pavir.7KG347700,
Pavir.7KG348000, Pavir.7KG348700, Pavir.7KG349200, Pavir.7KG349700, Pavir.7KG350000, Pavir.7KG350200, Pavir.7KG350400, Pavir.7KG351900, Pavir.7KG352800, Pavir.7KG353200, Pavir.7KG353500, Pavir.7KG354100, Pavir.7KG355300, Pavir.7KG356100, Pavir.7KG356700, Pavir.7KG356800, Pavir.7KG356900, Pavir.7KG357000, Pavir.7KG357500, Pavir.7KG357900, Pavir.7KG359600, Pavir.7KG359900, Pavir.7KG360100, Pavir.7KG360200, Pavir.7KG360400,
Pavir.7KG360600, Pavir.7KG360900, Pavir.7KG361000, Pavir.7KG361200, Pavir.7KG361400, Pavir.7KG361500, Pavir.7KG361900, Pavir.7KG362000, Pavir.7KG362900, Pavir.7KG363200, Pavir.7KG363300, Pavir.7KG363500, Pavir.7KG363800, Pavir.7KG364000, Pavir.7KG364100, Pavir.7KG364700, Pavir.7KG365000, Pavir.7KG365200, Pavir.7KG365300, Pavir.7KG366400, Pavir.7KG366700, Pavir.7KG367400, Pavir.7KG367500, Pavir.7KG367700, Pavir.7KG368000,
Pavir.7KG368300, Pavir.7KG368800, Pavir.7KG368900, Pavir.7KG369100, Pavir.7KG369400, Pavir.7KG369600, Pavir.7KG369800, Pavir.7KG369900, Pavir.7KG370000, Pavir.7KG370400, Pavir.7KG370900, Pavir.7KG371200, Pavir.7KG371300, Pavir.7KG371600, Pavir.7KG371900, Pavir.7KG373100, Pavir.7KG373300, Pavir.7KG373700, Pavir.7KG373800, Pavir.7KG373900, Pavir.7KG374900, Pavir.7KG375500, Pavir.7KG375600, Pavir.7KG376200, Pavir.7KG376400,
Pavir.7KG376700, Pavir.7KG378000, Pavir.7KG379700, Pavir.7KG379800, Pavir.7KG379900, Pavir.7KG380100, Pavir.7KG380200, Pavir.7KG380300, Pavir.7KG380900, Pavir.7KG381200, Pavir.7KG381600, Pavir.7KG381800, Pavir.7KG382000, Pavir.7KG383600, Pavir.7KG383800, Pavir.7KG383900, Pavir.7KG384100, Pavir.7KG384700, Pavir.7KG385300, Pavir.7KG385700, Pavir.7KG386100, Pavir.7KG386500, Pavir.7KG387200, Pavir.7KG388100, Pavir.7KG388200,
Pavir.7KG389700, Pavir.7KG390200, Pavir.7KG391000, Pavir.7KG391400, Pavir.7KG391500, Pavir.7KG391800, Pavir.7KG393400, Pavir.7KG393700, Pavir.7KG394500, Pavir.7KG395200, Pavir.7KG395400, Pavir.7KG395500, Pavir.7KG396200, Pavir.7KG397300, Pavir.7KG399400, Pavir.7KG400200, Pavir.7KG402100, Pavir.7KG402800, Pavir.7KG403800, Pavir.7KG403900, Pavir.7KG404000, Pavir.7KG404500, Pavir.7KG405100, Pavir.7KG405200, Pavir.7KG405500,
Pavir.7KG405600, Pavir.7KG405700, Pavir.7KG405900, Pavir.7KG406000, Pavir.7KG406200, Pavir.7KG406700, Pavir.7KG407700, Pavir.7KG408200, Pavir.7KG408300, Pavir.7KG408800, Pavir.7KG409000, Pavir.7KG410100, Pavir.7KG410200, Pavir.7KG410500, Pavir.7KG410700, Pavir.7KG410800, Pavir.7KG411000, Pavir.7KG412100, Pavir.7KG412600, Pavir.7KG412900, Pavir.7KG413400, Pavir.7KG413600, Pavir.7KG413700, Pavir.7KG416000, Pavir.7KG416100,
Pavir.7KG416500, Pavir.7KG416900, Pavir.7KG417600, Pavir.7KG417700, Pavir.7KG418200, Pavir.7KG418500, Pavir.7KG418900, Pavir.7KG419200, Pavir.7KG420200, Pavir.7KG420800, Pavir.7KG421700, Pavir.7KG422900, Pavir.7KG423200, Pavir.7KG423300, Pavir.7KG424900, Pavir.7KG425000, Pavir.7KG425100, Pavir.7KG425400, Pavir.7KG426900, Pavir.7KG428100, Pavir.7KG428600, Pavir.7KG428900, Pavir.7KG429100, Pavir.7KG429200, Pavir.7KG429700,
Pavir.7KG429900, Pavir.7KG430100, Pavir.7KG430500, Pavir.7KG432100, Pavir.7KG432900, Pavir.7KG433000, Pavir.7KG433100, Pavir.7KG433200, Pavir.7KG433600, Pavir.7KG434100, Pavir.7KG434200, Pavir.7KG434800, Pavir.7NG000700, Pavir.7NG002900, Pavir.7NG003000, Pavir.7NG003500, Pavir.7NG003700, Pavir.7NG003800, Pavir.7NG004100, Pavir.7NG004400, Pavir.7NG004800, Pavir.7NG005100, Pavir.7NG005200, Pavir.7NG005700, Pavir.7NG005900,
Pavir.7NG006000, Pavir.7NG006800, Pavir.7NG007200, Pavir.7NG007900, Pavir.7NG008100, Pavir.7NG008300, Pavir.7NG008700, Pavir.7NG009100, Pavir.7NG010100, Pavir.7NG011000, Pavir.7NG011600, Pavir.7NG013100, Pavir.7NG013200, Pavir.7NG014400, Pavir.7NG016900, Pavir.7NG017200, Pavir.7NG017500, Pavir.7NG017600, Pavir.7NG018000, Pavir.7NG019000, Pavir.7NG019300, Pavir.7NG020400, Pavir.7NG020700, Pavir.7NG021600, Pavir.7NG021700,
Pavir.7NG022500, Pavir.7NG024100, Pavir.7NG024200, Pavir.7NG024400, Pavir.7NG024500, Pavir.7NG025500, Pavir.7NG028200, Pavir.7NG028400, Pavir.7NG028800, Pavir.7NG029600, Pavir.7NG029700, Pavir.7NG030000, Pavir.7NG030100, Pavir.7NG030200, Pavir.7NG030300, Pavir.7NG031600, Pavir.7NG032500, Pavir.7NG032800, Pavir.7NG032900, Pavir.7NG033000, Pavir.7NG033800, Pavir.7NG033900, Pavir.7NG036200, Pavir.7NG036300, Pavir.7NG037300,
Pavir.7NG037400, Pavir.7NG037800, Pavir.7NG038000, Pavir.7NG038100, Pavir.7NG038800, Pavir.7NG039200, Pavir.7NG039500, Pavir.7NG039800, Pavir.7NG039900, Pavir.7NG040700, Pavir.7NG041300, Pavir.7NG041600, Pavir.7NG041800, Pavir.7NG041900, Pavir.7NG042200, Pavir.7NG042600, Pavir.7NG043300, Pavir.7NG044900, Pavir.7NG045100, Pavir.7NG047000, Pavir.7NG047100, Pavir.7NG047800, Pavir.7NG048100, Pavir.7NG049000, Pavir.7NG049100,
Pavir.7NG049900, Pavir.7NG051400, Pavir.7NG052700, Pavir.7NG053000, Pavir.7NG053100, Pavir.7NG053200, Pavir.7NG053600, Pavir.7NG054300, Pavir.7NG054500, Pavir.7NG054600, Pavir.7NG056200, Pavir.7NG056300, Pavir.7NG056400, Pavir.7NG058000, Pavir.7NG059400, Pavir.7NG060300, Pavir.7NG061000, Pavir.7NG061800, Pavir.7NG063600, Pavir.7NG064000, Pavir.7NG064500, Pavir.7NG064800, Pavir.7NG065000, Pavir.7NG066100, Pavir.7NG067200,
Pavir.7NG068800, Pavir.7NG073100, Pavir.7NG073400, Pavir.7NG073600, Pavir.7NG074500, Pavir.7NG075200, Pavir.7NG076800, Pavir.7NG077000, Pavir.7NG078000, Pavir.7NG078800, Pavir.7NG079100, Pavir.7NG079500, Pavir.7NG080400, Pavir.7NG080600, Pavir.7NG081300, Pavir.7NG081400, Pavir.7NG082100, Pavir.7NG082600, Pavir.7NG082700, Pavir.7NG083700, Pavir.7NG084800, Pavir.7NG084900, Pavir.7NG085500, Pavir.7NG085700, Pavir.7NG086400,
Pavir.7NG087700, Pavir.7NG088900, Pavir.7NG089000, Pavir.7NG091200, Pavir.7NG093700, Pavir.7NG096000, Pavir.7NG096300, Pavir.7NG097000, Pavir.7NG097100, Pavir.7NG097600, Pavir.7NG098100, Pavir.7NG098500, Pavir.7NG098600, Pavir.7NG099400, Pavir.7NG099600, Pavir.7NG100800, Pavir.7NG101200, Pavir.7NG102700, Pavir.7NG103100, Pavir.7NG103300, Pavir.7NG104900, Pavir.7NG106900, Pavir.7NG107100, Pavir.7NG107300, Pavir.7NG107500,
Pavir.7NG108100, Pavir.7NG108200, Pavir.7NG108600, Pavir.7NG109500, Pavir.7NG110100, Pavir.7NG110700, Pavir.7NG110900, Pavir.7NG111600, Pavir.7NG113400, Pavir.7NG113500, Pavir.7NG113600, Pavir.7NG113700, Pavir.7NG113900, Pavir.7NG114200, Pavir.7NG114400, Pavir.7NG114600, Pavir.7NG114700, Pavir.7NG115400, Pavir.7NG116200, Pavir.7NG116400, Pavir.7NG116800, Pavir.7NG117200, Pavir.7NG117300, Pavir.7NG117900, Pavir.7NG118500,
Pavir.7NG119200, Pavir.7NG119600, Pavir.7NG119900, Pavir.7NG120100, Pavir.7NG120500, Pavir.7NG121000, Pavir.7NG121400, Pavir.7NG122200, Pavir.7NG122300, Pavir.7NG122900, Pavir.7NG124500, Pavir.7NG124600, Pavir.7NG125900, Pavir.7NG126800, Pavir.7NG127200, Pavir.7NG127300, Pavir.7NG127700, Pavir.7NG128200, Pavir.7NG129700, Pavir.7NG130100, Pavir.7NG130200, Pavir.7NG130300, Pavir.7NG130600, Pavir.7NG131500, Pavir.7NG132500,
Pavir.7NG132600, Pavir.7NG132800, Pavir.7NG134000, Pavir.7NG134200, Pavir.7NG134400, Pavir.7NG134600, Pavir.7NG134900, Pavir.7NG136300, Pavir.7NG137500, Pavir.7NG138000, Pavir.7NG139300, Pavir.7NG141100, Pavir.7NG141700, Pavir.7NG141800, Pavir.7NG142200, Pavir.7NG142300, Pavir.7NG142400, Pavir.7NG142700, Pavir.7NG143600, Pavir.7NG143800, Pavir.7NG144200, Pavir.7NG145100, Pavir.7NG145200, Pavir.7NG145300, Pavir.7NG146800,
Pavir.7NG147100, Pavir.7NG147400, Pavir.7NG147500, Pavir.7NG148400, Pavir.7NG148800, Pavir.7NG149600, Pavir.7NG151100, Pavir.7NG152600, Pavir.7NG153000, Pavir.7NG154400, Pavir.7NG154600, Pavir.7NG154700, Pavir.7NG154800, Pavir.7NG155100, Pavir.7NG155200, Pavir.7NG157400, Pavir.7NG157900, Pavir.7NG159600, Pavir.7NG159800, Pavir.7NG161000, Pavir.7NG161100, Pavir.7NG162300, Pavir.7NG162500, Pavir.7NG163000, Pavir.7NG163100,
Pavir.7NG163300, Pavir.7NG163600, Pavir.7NG165200, Pavir.7NG166900, Pavir.7NG167100, Pavir.7NG168100, Pavir.7NG168500, Pavir.7NG168600, Pavir.7NG169200, Pavir.7NG170300, Pavir.7NG170400, Pavir.7NG170900, Pavir.7NG171300, Pavir.7NG171600, Pavir.7NG172400, Pavir.7NG173200, Pavir.7NG174700, Pavir.7NG174800, Pavir.7NG175700, Pavir.7NG177200, Pavir.7NG177300, Pavir.7NG177500, Pavir.7NG178000, Pavir.7NG178600, Pavir.7NG180200,
Pavir.7NG180300, Pavir.7NG180800, Pavir.7NG181400, Pavir.7NG181600, Pavir.7NG181800, Pavir.7NG182200, Pavir.7NG183000, Pavir.7NG183200, Pavir.7NG184100, Pavir.7NG184300, Pavir.7NG184900, Pavir.7NG185000, Pavir.7NG185300, Pavir.7NG185800, Pavir.7NG186500, Pavir.7NG186700, Pavir.7NG186900, Pavir.7NG187200, Pavir.7NG187300, Pavir.7NG188000, Pavir.7NG188400, Pavir.7NG188700, Pavir.7NG189000, Pavir.7NG189200, Pavir.7NG189600,
Pavir.7NG189900, Pavir.7NG190100, Pavir.7NG190600, Pavir.7NG190700, Pavir.7NG190800, Pavir.7NG190900, Pavir.7NG191600, Pavir.7NG192300, Pavir.7NG192800, Pavir.7NG193000, Pavir.7NG193200, Pavir.7NG193800, Pavir.7NG194900, Pavir.7NG196100, Pavir.7NG196200, Pavir.7NG196700, Pavir.7NG198200, Pavir.7NG199100, Pavir.7NG199600, Pavir.7NG199800, Pavir.7NG199900, Pavir.7NG200700, Pavir.7NG201100, Pavir.7NG201200, Pavir.7NG201400,
Pavir.7NG201500, Pavir.7NG201700, Pavir.7NG201800, Pavir.7NG202300, Pavir.7NG202400, Pavir.7NG203400, Pavir.7NG204100, Pavir.7NG204300, Pavir.7NG205000, Pavir.7NG205100, Pavir.7NG205300, Pavir.7NG205400, Pavir.7NG205500, Pavir.7NG206100, Pavir.7NG206700, Pavir.7NG206900, Pavir.7NG207100, Pavir.7NG207300, Pavir.7NG207900, Pavir.7NG208100, Pavir.7NG210400, Pavir.7NG210800, Pavir.7NG211000, Pavir.7NG211300, Pavir.7NG211800,
Pavir.7NG212300, Pavir.7NG213800, Pavir.7NG214100, Pavir.7NG214700, Pavir.7NG215200, Pavir.7NG215300, Pavir.7NG217200, Pavir.7NG217300, Pavir.7NG217500, Pavir.7NG218800, Pavir.7NG218900, Pavir.7NG219100, Pavir.7NG219200, Pavir.7NG219400, Pavir.7NG219800, Pavir.7NG220100, Pavir.7NG220200, Pavir.7NG220400, Pavir.7NG220700, Pavir.7NG221300, Pavir.7NG221600, Pavir.7NG222600, Pavir.7NG222700, Pavir.7NG222800, Pavir.7NG222900,
Pavir.7NG223100, Pavir.7NG223700, Pavir.7NG224000, Pavir.7NG225100, Pavir.7NG225200, Pavir.7NG225800, Pavir.7NG226100, Pavir.7NG226200, Pavir.7NG226800, Pavir.7NG226900, Pavir.7NG227400, Pavir.7NG227800, Pavir.7NG228800, Pavir.7NG229400, Pavir.7NG229700, Pavir.7NG229900, Pavir.7NG230000, Pavir.7NG230500, Pavir.7NG231100, Pavir.7NG231500, Pavir.7NG231700, Pavir.7NG232100, Pavir.7NG233000, Pavir.7NG233100, Pavir.7NG233400,
Pavir.7NG233700, Pavir.7NG234900, Pavir.7NG235200, Pavir.7NG235300, Pavir.7NG235400, Pavir.7NG235900, Pavir.7NG236400, Pavir.7NG237200, Pavir.7NG237300, Pavir.7NG237400, Pavir.7NG237800, Pavir.7NG237900, Pavir.7NG238300, Pavir.7NG238400, Pavir.7NG239200, Pavir.7NG239300, Pavir.7NG239800, Pavir.7NG240000, Pavir.7NG240800, Pavir.7NG241400, Pavir.7NG242200, Pavir.7NG244100, Pavir.7NG244700, Pavir.7NG244800, Pavir.7NG245500,
Pavir.7NG246700, Pavir.7NG247000, Pavir.7NG247400, Pavir.7NG247500, Pavir.7NG247700, Pavir.7NG248300, Pavir.7NG249100, Pavir.7NG250500, Pavir.7NG250900, Pavir.7NG251000, Pavir.7NG251500, Pavir.7NG251900, Pavir.7NG252500, Pavir.7NG252600, Pavir.7NG253600, Pavir.7NG253800, Pavir.7NG253900, Pavir.7NG254100, Pavir.7NG255200, Pavir.7NG256400, Pavir.7NG256800, Pavir.7NG258400, Pavir.7NG258900, Pavir.7NG259100, Pavir.7NG259600,
Pavir.7NG259700, Pavir.7NG259900, Pavir.7NG260400, Pavir.7NG262000, Pavir.7NG264400, Pavir.7NG265600, Pavir.7NG265800, Pavir.7NG265900, Pavir.7NG266100, Pavir.7NG266200, Pavir.7NG266600, Pavir.7NG266700, Pavir.7NG267000, Pavir.7NG267200, Pavir.7NG267800, Pavir.7NG268300, Pavir.7NG269000, Pavir.7NG270000, Pavir.7NG271900, Pavir.7NG272000, Pavir.7NG272500, Pavir.7NG272600, Pavir.7NG273200, Pavir.7NG273800, Pavir.7NG274100,
Pavir.7NG274600, Pavir.7NG274700, Pavir.7NG275100, Pavir.7NG276500, Pavir.7NG277300, Pavir.7NG277700, Pavir.7NG278000, Pavir.7NG278600, Pavir.7NG278900, Pavir.7NG279800, Pavir.7NG280100, Pavir.7NG280300, Pavir.7NG281000, Pavir.7NG281200, Pavir.7NG281700, Pavir.7NG282300, Pavir.7NG282800, Pavir.7NG283300, Pavir.7NG283400, Pavir.7NG283600, Pavir.7NG284100, Pavir.7NG284200, Pavir.7NG284900, Pavir.7NG285200, Pavir.7NG285400

Regulon: Pavir.2NG085000 targets
